Sucrose metabolism in Tepidibacter formicigenes DSM 15518

Class: Glycan biosynthesis. Proteins placed by automatic annotation (unreviewed entries).

Other members. Genes: SAMN02744037_00618 (A0A1M6LCQ8)
